NAD(+) biosynthesis in Antricoccus suffuscus

Class: Cofactor biosynthesis. Proteins placed by automatic annotation (unreviewed entries).

Sub-pathway: iminoaspartate from L-aspartate (oxidase route)
Step 1 of 1: L-aspartate oxidase (EC 1.4.3.16). Genes: CLV47_11628 (A0A2T0ZVV9)
  L-aspartate + O2 = iminosuccinate + H2O2 [RHEA:25876]

Sub-pathway: nicotinate D-ribonucleotide from nicotinate
Step 1 of 1: nicotinate phosphoribosyltransferase (EC 6.3.4.21). Genes: CLV47_1304 (A0A2T0Z2D1)
  5-phospho-alpha-D-ribose 1-diphosphate + nicotinate + ATP + H2O = nicotinate beta-D-ribonucleotide + ADP + phosphate + diphosphate [RHEA:36163]

Sub-pathway: quinolinate from L-kynurenine
Step 2 of 3: kynureninase (EC 3.7.1.3). Genes: kynU (CLV47_11770, A0A2T0ZVS4)
  3-hydroxy-L-kynurenine + H2O = 3-hydroxyanthranilate + L-alanine + H(+) [RHEA:25143]
  L-kynurenine + H2O = anthranilate + L-alanine + H(+) [RHEA:16813]

Sub-pathway: quinolinate from iminoaspartate
Step 1 of 1: quinolinate synthase (EC 2.5.1.72). Genes: nadA (CLV47_11629, A0A2T0ZVV7)
  iminosuccinate + dihydroxyacetone phosphate = quinolinate + phosphate + 2 H2O + H(+) [RHEA:25888]

Sub-pathway: nicotinate D-ribonucleotide from quinolinate
Step 1 of 1: nicotinate-nucleotide diphosphorylase (carboxylating) (EC 2.4.2.19). Genes: CLV47_11627 (A0A2T0ZW25)
  nicotinate beta-D-ribonucleotide + CO2 + diphosphate = quinolinate + 5-phospho-alpha-D-ribose 1-diphosphate + 2 H(+) [RHEA:12733]

Sub-pathway: deamido-NAD(+) from nicotinate D-ribonucleotide
Step 1 of 1: nicotinate-nucleotide adenylyltransferase (EC 2.7.7.18). Genes: nadD (CLV47_11719, A0A2T0ZVR1)
  nicotinate beta-D-ribonucleotide + ATP + H(+) = deamido-NAD(+) + diphosphate [RHEA:22860]

Sub-pathway: NAD(+) from deamido-NAD(+) (ammonia route)
Step 1 of 1: NAD(+) synthase (EC 6.3.1.5). Genes: nadE (CLV47_104101, A0A2T1A2C1)
  deamido-NAD(+) + NH4(+) + ATP = AMP + diphosphate + NAD(+) + H(+) [RHEA:21188]
